C5-Branched dibasic acid metabolism - Burkholderia mallei NCTC 10247
KEGG pathway bmaz00660
Organism: Burkholderia mallei NCTC 10247 (Prokaryotes > Bacteria > Betaproteobacteria > Burkholderia)
Projected from a reference pathway through KEGG orthologs, so not all of it need apply to this organism.
Class: Metabolism > Carbohydrate metabolism

[Isoleucine biosynthesis, pyruvate => 2-oxobutanoate (module M00535, partly present)]
(1) Pyruvate => (R)-2-Methylmalate. Reaction R07399. No gene is listed for this step.
(2) (R)-2-Methylmalate <=> 2-Methylmaleate. (R)-2-Methylmalate <=> 2-Methylmaleate + H2O (R03896, EC 4.2.1.35). Catalysed by 3-isopropylmalate/(R)-2-methylmalate dehydratase large subunit: leuC (BM44_3243); 3-isopropylmalate/(R)-2-methylmalate dehydratase small subunit: leuD (BM44_3241).
(3) 2-Methylmaleate <=> D-erythro-3-Methylmalate. 2-Methylmaleate + H2O <=> D-erythro-3-Methylmalate (R03898, EC 4.2.1.35). Catalysed by 3-isopropylmalate/(R)-2-methylmalate dehydratase large subunit: leuC; 3-isopropylmalate/(R)-2-methylmalate dehydratase small subunit: leuD.
(4) D-erythro-3-Methylmalate <=> 2-Oxobutanoate. 2-Oxobutanoate + CO2 + NADH + H+ <=> D-erythro-3-Methylmalate + NAD+ (R00994, EC 1.1.1.85). Catalysed by 3-isopropylmalate dehydrogenase: leuB (BM44_3240).

[Further reactions]
Pyruvate => (S)-2-Acetolactate. (S)-2-Acetolactate + CO2 <=> 2 Pyruvate (R00226, EC 2.2.1.6). Catalysed by acetolactate synthase I/II/III large subunit: ilvB (BM44_2614), BM44_302, BM44_3467, BM44_4156; acetolactate synthase I/III small subunit: ilvN (BM44_2613).
Itaconate <=> Itaconyl-CoA. ATP + Itaconate + CoA <=> ADP + Orthophosphate + Itaconyl-CoA (R02404, EC 6.2.1.5). Catalysed by succinyl-CoA synthetase alpha subunit: sucD (BM44_2955); succinyl-CoA synthetase beta subunit: sucC (BM44_2954).
Itaconyl-CoA <=> Itaconate. Succinyl-CoA + Itaconate <=> Succinate + Itaconyl-CoA (R02407, EC 2.8.3.-). Catalysed by itaconate CoA-transferase: BM44_3167.
(3S)-Citramalyl-CoA <=> Pyruvate. (3S)-Citramalyl-CoA <=> Acetyl-CoA + Pyruvate (R00237, EC 4.1.3.25). Catalysed by (S)-citramalyl-CoA lyase: BM44_3169.
(3S)-Citramalyl-CoA <=> Itaconyl-CoA. (3S)-Citramalyl-CoA <=> Itaconyl-CoA + H2O (R02491, EC 4.2.1.56). Catalysed by itaconyl-CoA hydratase: BM44_3168.
